Organism: Streptomyces scabichelini. Proteins placed by automatic annotation (unreviewed entries).

Member: ribonucleoside-diphosphate reductase (EC 1.17.4.1). Genes: G5C60_24940 (A0A6G4V9F8), G5C60_24945 (A0A6G4VAB8)
  a 2'-deoxyribonucleoside 5'-diphosphate + [thioredoxin]-disulfide + H2O = a ribonucleoside 5'-diphosphate + [thioredoxin]-dithiol [RHEA:23252]

Pathway: DNA replication (genetic information processing) in Streptomyces scabichelini.
